# Sulfur metabolism - Enterococcus casseliflavus
KEGG pathway ecas00920
Organism: Enterococcus casseliflavus (Prokaryotes > Bacteria > Bacilli > Enterococcus)
Derived from the reference map by orthology, which does not show that the pathway is active here.
Class: Metabolism > Energy metabolism

Sulfur is an essential element for life and the metabolism of organic sulfur compounds plays an important role in the global sulfur cycle. Sulfur occurs in various oxidation states ranging from +6 in sulfate to -2 in sulfide (H2S). Sulfate reduction can occur in both an energy consuming assimilatory pathway and an energy producing dissimilatory pathway. The assimilatory pathway, which is found in a wide range of organisms, produces reduced sulfur compounds for the biosynthesis of S-containing amino acids and does not lead to direct excretion of sulfide. In the dissimilatory pathway, which is restricted to obligatory anaerobic bacterial and archaeal lineages, sulfate (or sulfur) is the terminal electron acceptor of the respiratory chain producing large quantities of inorganic sulfide. Both pathways start from the activation of sulfate by reaction with ATP to form adenylyl sulfate (APS). In the assimilatory pathway APS is converted to 3'-phosphoadenylyl sulfate (PAPS) and then reduced to sulfite, and sulfite is further reduced to sulfide by the assimilatory sulfite reductase. In the dissimilatory pathway APS is directly reduced to sulfite, and sulfite is further reduced to sulfide by the dissimilatory sulfite reductase. The capacity for oxidation of sulfur is quite widespread among bacteria and archaea, comprising phototrophs and chemolithoautotrophs. The SOX (sulfur-oxidation) system is a well-known sulfur oxidation pathway and is found in both photosynthetic and non-photosynthetic sulfur-oxidizing bacteria. Green sulfur bacteria and purple sulfur bacteria carry out anoxygenic photosynthesis with reduced sulfur compounds such as sulfide and elemental sulfur, as well as thiosulfate (in some species with the SOX system), as the electron donor for photoautotrophic growth. In some chemolithoautotrophic sulfur oxidizers (such as Thiobacillus denitrificans), it has been suggested that dissimilatory sulfur reduction enzymes operate in the reverse direction, forming a sulfur oxidation pathway from sulfite to APS and then to sulfate.

## Cysteine biosynthesis, serine => cysteine (module M00021, complete in this genome)
1) L-Serine => O-Acetyl-L-serine. L-Serine + Acetyl-CoA <=> O-Acetyl-L-serine + CoA (R00586, EC 2.3.1.30). Catalysed by serine O-acetyltransferase: ECBG_01174.
2) O-Acetyl-L-serine + Hydrogen sulfide => L-Cysteine. O-Acetyl-L-serine + Hydrogen sulfide <=> L-Cysteine + Acetate (R00897, EC 2.5.1.47). Catalysed by cysteine synthase: ECBG_00809, ECBG_01033.

## Further reactions
3'-Phosphoadenylyl sulfate => Adenylyl sulfate. 3'-Phosphoadenylyl sulfate + H2O <=> Adenylyl sulfate + Orthophosphate (R00508, EC 3.1.3.7). Catalysed by bifunctional oligoribonuclease and PAP phosphatase NrnA: ECBG_02552.
O-Succinyl-L-homoserine + Hydrogen sulfide => Succinate + L-Homocysteine. O-Succinyl-L-homoserine + Hydrogen sulfide <=> L-Homocysteine + Succinate (R01288, EC 2.5.1.48). Catalysed by cystathionine gamma-synthase: ECBG_00409.
L-Homoserine => O-Succinyl-L-homoserine. Succinyl-CoA + L-Homoserine <=> CoA + O-Succinyl-L-homoserine (R01777, EC 2.3.1.46). Catalysed by homoserine O-succinyltransferase/O-acetyltransferase: ECBG_00407.

## Modules complete in this genome
Cysteine biosynthesis, serine => cysteine (M00021)
